# AGR2
Organism: Ovis aries

Receptors in cell-cell communication lists:
1. LYPD3: listed by ConnectomeDB2025; inferred from the human pair; PMID 32140067